Polypeptide chain elongation in Corallococcus carmarthensis

Class: Protein biosynthesis. Proteins placed by automatic annotation (unreviewed entries).

Other members. Genes: efp (D7X32_13625, A0A3A8KH68)
